Cell Envelope Biosynthesis in Mycobacterium brumae
Subsystem of EMBL GEMs Mycobacterium brumae, a genome-scale metabolic model of Mycobacterium brumae. It holds 53 reactions and 38 genes.
The model file names no subsystems; reactions are grouped by the subsystem or pathway that their identifiers have in BiGG, VMH, KEGG or MetaCyc, so a group may be only a fragment of its pathway.

reaction | equation | compartment | EC | gene rule | PMID
3OAS180: 3-oxoacyl-[acyl-carrier-protein] synthase (n-C18:0) | H+ + Malonyl-[acyl-carrier protein] + Palmitoyl-ACP (n-C16:0ACP) → 3-Oxooctadecanoyl-[acyl-carrier protein] + Acyl carrier protein + CO2 | cytosol | 2.3.1.41 | - | -
3OAR180: 3-oxoacyl-[acyl-carrier-protein] reductase (n-C18:0) | 3-Oxooctadecanoyl-[acyl-carrier protein] + H+ + NADPH ⇌ (R)-3-Hydroxyoctadecanoyl-[acyl-carrier protein] + NADP+ | cytosol | 1.1.1.100 | WP_067997191.1 or WP_090587715.1 or WP_090588805.1 or WP_090588868.1 or WP_090590891.1 | -
3HAD180: 3-hydroxyacyl-[acyl-carrier-protein] dehydratase (n-C18:0) | (R)-3-Hydroxyoctadecanoyl-[acyl-carrier protein] → H2O + Trans-octadec-2-enoyl-[acyl-carrier protein] | cytosol | 4.2.1.61 | - | -
EAR180x: Enoyl-[acyl-carrier-protein] reductase (NADH) (n-C18:0) | H+ + NADH + Trans-octadec-2-enoyl-[acyl-carrier protein] → NAD+ + Octadecanoyl-ACP (n-C18:0ACP) | cytosol | 1.3.1.9 | WP_090589273.1 | -
ALAALAr: D-alanine-D-alanine ligase (reversible) | 2 D-Alanine + ATP ⇌ ADP + D-Alanyl-D-alanine + H+ + Phosphate | cytosol | 6.3.2.4 | WP_090585446.1 | -
UGMDDS: UDP-N-acetylmuramoyl-L-alanyl-D-glutamyl-meso-2,6-diaminopimeloyl-D-alanyl-D-alanine synthetase | D-Alanyl-D-alanine + ATP + UDP-N-acetylmuramoyl-L-alanyl-D-gamma-glutamyl-meso-2,6-diaminopimelate → ADP + H+ + Phosphate + UDP-N-acetylmuramoyl-L-alanyl-D-glutamyl-meso-2,6-diaminopimeloyl-D-alanyl-D-alanine | cytosol | 6.3.2.10 | WP_090590974.1 | -
PAPPT3: Phospho-N-acetylmuramoyl-pentapeptide-transferase (meso-2,6-diaminopimelate) | Undecaprenyl phosphate + UDP-N-acetylmuramoyl-L-alanyl-D-glutamyl-meso-2,6-diaminopimeloyl-D-alanyl-D-alanine → Undecaprenyl-diphospho-N-acetylmuramoyl-L-alanyl-D-glutamyl-meso-2,6-diaminopimeloyl-D-alanyl-D-alanine + UMP | cytosol | 2.7.8.13 | WP_090590978.1 | -
UAGPT3: UDP-N-acetylglucosamine-N-acetylmuramyl-(pentapeptide)pyrophosphoryl-undecaprenol N-acetylglucosamine transferase | UDP-N-acetyl-D-glucosamine + Undecaprenyl-diphospho-N-acetylmuramoyl-L-alanyl-D-glutamyl-meso-2,6-diaminopimeloyl-D-alanyl-D-alanine → H+ + Undecaprenyl-diphospho-N-acetylmuramoyl-(N-acetylglucosamine)-L-ala-D-glu-meso-2,6-diaminopimeloyl-D-ala-D-ala + UDP | cytosol | 2.4.1.227 | WP_090591040.1 | -
UAAGMDt: PBP substrate translocator | Undecaprenyl-diphospho-N-acetylmuramoyl-(N-acetylglucosamine)-L-ala-D-glu-meso-2,6-diaminopimeloyl-D-ala-D-ala [cytosol] ⇌ Undecaprenyl-diphospho-N-acetylmuramoyl-(N-acetylglucosamine)-L-ala-D-glu-meso-2,6-diaminopimeloyl-D-ala-D-ala [extracellular space] | several | - | WP_090592838.1 | -
ETHAAL: Ethanolamine ammonia-lyase | Ethanolamine → Acetaldehyde + Ammonium | cytosol | 4.3.1.7 | WP_090588143.1 and WP_090588145.1 | -
FACOAL100t2pp: Fatty-acid-CoA ligase (decanoate transport via vectoral Co-A coupling) | ATP [cytosol] + CoA [cytosol] + Decanoate (n-C10:0) [periplasm] + H+ [periplasm] → AMP [cytosol] + Decanoyl-CoA (n-C10:0CoA) [cytosol] + H+ [cytosol] + Diphosphate [cytosol] | several | - | WP_090585504.1 or WP_090586229.1 or WP_090589217.1 | -
FACOAE100: Fatty-acid-CoA thioesterase (decanoate) | Decanoyl-CoA (n-C10:0CoA) + H2O → CoA + Decanoate (n-C10:0) + H+ | cytosol | 3.1.2.2 | WP_090587583.1 | -
FACOAL120t2pp: Fatty-acid-CoA ligase (dodecanoate transport via vectoral Co-A coupling) | ATP [cytosol] + CoA [cytosol] + Dodecanoate (n-C12:0) [periplasm] + H+ [periplasm] → AMP [cytosol] + Dodecanoyl-CoA (n-C12:0CoA) [cytosol] + H+ [cytosol] + Diphosphate [cytosol] | several | - | WP_090585504.1 or WP_090586229.1 or WP_090589217.1 | -
FACOAL140t2pp: Fatty-acid-CoA ligase (tetradecanoate transport via vectoral Co-A coupling) | ATP [cytosol] + CoA [cytosol] + H+ [periplasm] + Tetradecanoate (n-C14:0) [periplasm] → AMP [cytosol] + H+ [cytosol] + Diphosphate [cytosol] + Tetradecanoyl-CoA (n-C14:0CoA) [cytosol] | several | - | WP_090585504.1 or WP_090586229.1 or WP_090589217.1 | -
FACOAE140: Fatty-acid-CoA thioesterase (tetradecanoate) | H2O + Tetradecanoyl-CoA (n-C14:0CoA) → CoA + H+ + Tetradecanoate (n-C14:0) | cytosol | 3.1.2.2 | WP_090585886.1 or WP_090587583.1 | -
FACOAL141t2pp: Fatty-acid-CoA ligase (tetradecenoate transport via vectoral Co-A coupling) | ATP [cytosol] + CoA [cytosol] + H+ [periplasm] + Tetradecenoate (n-C14:1) [periplasm] → AMP [cytosol] + H+ [cytosol] + Diphosphate [cytosol] + Tetradecenoyl-CoA (n-C14:1CoA) [cytosol] | several | - | WP_090585504.1 or WP_090586229.1 or WP_090589217.1 | -
FACOAL160t2pp: Fatty-acid-CoA ligase (hexadecanoate transport via vectoral Co-A coupling) | ATP [cytosol] + CoA [cytosol] + H+ [periplasm] + Hexadecanoate (n-C16:0) [periplasm] → AMP [cytosol] + H+ [cytosol] + Palmitoyl-CoA (n-C16:0CoA) [cytosol] + Diphosphate [cytosol] | several | - | WP_090585504.1 or WP_090586229.1 or WP_090589217.1 | -
FACOAE160: Fatty-acid-CoA thioesterase (hexadecanoate) | H2O + Palmitoyl-CoA (n-C16:0CoA) → CoA + H+ + Hexadecanoate (n-C16:0) | cytosol | 3.1.2.22 | WP_090585886.1 or WP_090587583.1 | -
FACOAL161t2pp: Fatty-acid-CoA ligase (hexadecenoate transport via vectoral Co-A coupling) | ATP [cytosol] + CoA [cytosol] + H+ [periplasm] + Hexadecenoate (n-C16:1) [periplasm] → AMP [cytosol] + H+ [cytosol] + Hexadecenoyl-CoA (n-C16:1CoA) [cytosol] + Diphosphate [cytosol] | several | - | WP_090585504.1 or WP_090586229.1 or WP_090589217.1 | -
FACOAE161: Fatty-acid-CoA thioesterase (hexadecenoate) | H2O + Hexadecenoyl-CoA (n-C16:1CoA) → CoA + H+ + Hexadecenoate (n-C16:1) | cytosol | - | WP_090587583.1 | -
FACOAL180t2pp: Fatty-acid-CoA ligase (octadecanoate transport via vectoral Co-A coupling) | ATP [cytosol] + CoA [cytosol] + H+ [periplasm] + Octadecanoate (n-C18:0) [periplasm] → AMP [cytosol] + H+ [cytosol] + Diphosphate [cytosol] + Stearoyl-CoA (n-C18:0CoA) [cytosol] | several | - | WP_090585504.1 or WP_090586229.1 or WP_090589217.1 | -
FACOAE180: Fatty-acid-CoA thioesterase (octadecanoate) | H2O + Stearoyl-CoA (n-C18:0CoA) → CoA + H+ + Octadecanoate (n-C18:0) | cytosol | 3.1.2.2 | WP_090585886.1 or WP_090587583.1 | -
FACOAL181t2pp: Fatty-acid-CoA ligase (octadecenoate transport via vectoral Co-A coupling) | ATP [cytosol] + CoA [cytosol] + H+ [periplasm] + Octadecenoate (n-C18:1) [periplasm] → AMP [cytosol] + H+ [cytosol] + Octadecenoyl-CoA (n-C18:1CoA) [cytosol] + Diphosphate [cytosol] | several | - | WP_090585504.1 or WP_090586229.1 or WP_090589217.1 | -
FACOAE181: Fatty-acid-CoA thioesterase (octadecenoate) | H2O + Octadecenoyl-CoA (n-C18:1CoA) → CoA + H+ + Octadecenoate (n-C18:1) | cytosol | - | WP_090587583.1 | -
FACOAL60t2pp: Fatty-acid-CoA ligase (hexanoate transport via vectoral Co-A coupling) | ATP [cytosol] + CoA [cytosol] + H+ [periplasm] + Hexanoate (n-C6:0) [periplasm] → AMP [cytosol] + H+ [cytosol] + Hexanoyl-CoA (n-C6:0CoA) [cytosol] + Diphosphate [cytosol] | several | - | WP_090585504.1 or WP_090586229.1 or WP_090589217.1 | -
FACOAE60: Fatty-acid-CoA thioesterase (hexanoate) | H2O + Hexanoyl-CoA (n-C6:0CoA) → CoA + H+ + Hexanoate (n-C6:0) | cytosol | - | WP_090587583.1 | -
FACOAL80t2pp: Fatty-acid-CoA ligase (octanoate transport via vectoral Co-A coupling) | ATP [cytosol] + CoA [cytosol] + H+ [periplasm] + Octanoate (n-C8:0) [periplasm] → AMP [cytosol] + H+ [cytosol] + Octanoyl-CoA (n-C8:0CoA) [cytosol] + Diphosphate [cytosol] | several | - | WP_090585504.1 or WP_090586229.1 or WP_090589217.1 | -
FACOAE80: Fatty-acid-CoA thioesterase (octanoate) | H2O + Octanoyl-CoA (n-C8:0CoA) → CoA + H+ + Octanoate (n-C8:0) | cytosol | - | WP_090587583.1 | -
G1PACT: Glucosamine-1-phosphate N-acetyltransferase | Acetyl-CoA + D-Glucosamine 1-phosphate → N-Acetyl-D-glucosamine 1-phosphate + CoA + H+ | cytosol | 2.3.1.157 | WP_090589190.1 | -
UAGDP: UDP-N-acetylglucosamine diphosphorylase | N-Acetyl-D-glucosamine 1-phosphate + H+ + UTP → Diphosphate + UDP-N-acetyl-D-glucosamine | cytosol | 2.7.7.23 | WP_090589190.1 | -
UAGCVT: UDP-N-acetylglucosamine 1-carboxyvinyltransferase | Phosphoenolpyruvate + UDP-N-acetyl-D-glucosamine → Phosphate + UDP-N-acetyl-3-O-(1-carboxyvinyl)-D-glucosamine | cytosol | 2.5.1.7 | WP_090586742.1 | -
UAPGR: UDP-N-acetylenolpyruvoylglucosamine reductase | H+ + NADPH + UDP-N-acetyl-3-O-(1-carboxyvinyl)-D-glucosamine → NADP+ + UDP-N-acetylmuramate | cytosol | 1.3.1.98 | WP_090588616.1 | -
UAMAS: UDP-N-acetylmuramoyl-L-alanine synthetase | L-Alanine + ATP + UDP-N-acetylmuramate → ADP + H+ + Phosphate + UDP-N-acetylmuramoyl-L-alanine | cytosol | 6.3.2.8 | WP_090590985.1 | -
UAMAGS: UDP-N-acetylmuramoyl-L-alanyl-D-glutamate synthetase | ATP + D-Glutamate + UDP-N-acetylmuramoyl-L-alanine → ADP + H+ + Phosphate + UDP-N-acetylmuramoyl-L-alanyl-D-glutamate | cytosol | 6.3.2.9 | WP_090591036.1 | -
UAAGDS: UDP-N-acetylmuramoyl-L-alanyl-D-glutamyl-meso-2,6-diaminopimelate synthetase | Meso-2,6-Diaminoheptanedioate + ATP + UDP-N-acetylmuramoyl-L-alanyl-D-glutamate → ADP + H+ + Phosphate + UDP-N-acetylmuramoyl-L-alanyl-D-gamma-glutamyl-meso-2,6-diaminopimelate | cytosol | 6.3.2.13 | WP_090590970.1 or WP_090592181.1 | -
G1PCTYT: Alpha-D-glucose cytidylyltransferase | CTP + D-Glucose 1-phosphate + H+ ⇌ Diphosphate + CDP-glucose | cytosol | 2.7.7.33 | - | -
CDPGLC46DH: CDP glucose 4 6 dehydratase | CDP-glucose → H2O + CDP-4-dehydro-6-deoxy-D-glucose | cytosol | 4.2.1.45 | - | -
CDP4D6DGLCRx: CDP 4 dehydro 6 deoxyglucose reductase | H+ + NADH + CDP-4-dehydro-6-deoxy-D-glucose → H2O + NAD+ + CDP-4-dehydro-3-6-dideoxy-D-glucose | cytosol | - | - | -
CDPABEQS: CDP abequose synthase | H+ + NADH + CDP-4-dehydro-3-6-dideoxy-D-glucose → NAD+ + CDP-abequose | cytosol | - | - | -
G1PTT: Glucose-1-phosphate thymidylyltransferase | DTTP + D-Glucose 1-phosphate + H+ → DTDPglucose + Diphosphate | cytosol | 2.7.7.24 | WP_090588743.1 | -
TDPGDH: DTDPglucose 4,6-dehydratase | DTDPglucose → DTDP-4-dehydro-6-deoxy-D-glucose + H2O | cytosol | 4.2.1.46 | WP_090587196.1 or WP_090588205.1 | -
TDPDRE: DTDP-4-dehydrorhamnose 3,5-epimerase | DTDP-4-dehydro-6-deoxy-D-glucose → DTDP-4-dehydro-6-deoxy-L-mannose | cytosol | 5.1.3.13 | WP_090588208.1 | -
TDPDRR: DTDP-4-dehydrorhamnose reductase | DTDP-4-dehydro-6-deoxy-L-mannose + H+ + NADPH → DTDP-L-rhamnose + NADP+ | cytosol | 1.1.1.133 | WP_090587393.1 | -
GALUi: UTP-glucose-1-phosphate uridylyltransferase (irreversible) | D-Glucose 1-phosphate + H+ + UTP → Diphosphate + UDPglucose | cytosol | 2.7.7.9 | WP_090589158.1 | -
UDPGD: UDPglucose 6-dehydrogenase | H2O + 2 NAD+ + UDPglucose → 3 H+ + 2 NADH + UDP-D-glucuronate | cytosol | 1.1.1.22 | WP_090588746.1 | -
GF6PTA: Glutamine-fructose-6-phosphate transaminase | D-Fructose 6-phosphate + L-Glutamine → D-Glucosamine 6-phosphate + L-Glutamate | cytosol | 2.6.1.16 | WP_090588075.1 | -
PGAMT: Phosphoglucosamine mutase | D-Glucosamine 1-phosphate ⇌ D-Glucosamine 6-phosphate | cytosol | 5.4.2.10 | - | -
GLUR: Glutamate racemase | D-Glutamate ⇌ L-Glutamate | cytosol | 5.1.1.3 | WP_090585560.1 | -
MI1PP: Myo-inositol 1-phosphatase | H2O + 1D-myo-Inositol 1-phosphate → Myo-Inositol + Phosphate | cytosol | 3.1.3.25 | WP_090584993.1 or WP_090586000.1 | -
OACT: O-antigen Acetyl-Transferase | Acetyl-CoA + Undecaprenyl diphosphate galactose-rhamnose-mannose-abequose → CoA + Undecaprenyl diphosphate galactose-rhamnose-mannose-abequose-acetyl | cytosol | - | - | -
UDCPDP: Undecaprenyl-diphosphatase | H2O + Undecaprenyl diphosphate → H+ + Phosphate + Undecaprenyl phosphate | cytosol | - | WP_090588014.1 | -
GDPMNP: GDP-mannose phyrophosphatase | GDP-D-mannose + H2O → GMP + 2 H+ + D-Mannose 1-phosphate | cytosol | 3.6.1.21 | - | -
MAN1PT2: Mannose-1-phosphate guanylyltransferase (GDP) | GDP + H+ + D-Mannose 1-phosphate → GDP-D-mannose + Phosphate | cytosol | 2.7.7.22 | WP_090587629.1 | -